Clusters of the STRING functional association network
Organism: Monodelphis domestica

Mixed, incl. Pleckstrin homology domain 9, and Glycine N-acyltransferase activity: F6TUY9_MONDO, AGBL2, LOC100027341, FNDC3A, ARL14, PSD3
Mixed, incl. Adenosine 5-monophosphoramidase activity, and CP2 transcription factor: HINT3, FOXN2, RASGEF1A, SYNGR2, UBP1, F7BGX5_MONDO, ARID3A, GRHL2, HINT2, PRTG, TAF1D, RUNDC3B, SLC25A40, SBNO1, TTF1, LOC100017736, TNS4, MOK, F7A6M3_MONDO, GRHL1, F7AFZ2_MONDO, TMEM243, F7GFP0_MONDO, ICK, DLC1, MYRFL, KLHL5, F7G1H4_MONDO, PID1, RIF1, LOC103098226, MAK, CROT, GLOD5, BTAF1, TIFAB, DMTF1, UBTF, LOC100030871, ENSMODP00000050474, SLC25A39, ENSMODP00000052992, LDAH, TFCP2L1, ENSMODP00000053724, ENSMODP00000056772, ENSMODP00000057359, HINT1, ARID3C, N4BP2
Mixed, incl. Adenosine 5-monophosphoramidase activity, and CP2 transcription factor: HINT3, FOXN2, SYNGR2, UBP1, F7BGX5_MONDO, ARID3A, GRHL2, HINT2, PRTG, TAF1D, TTF1, LOC100017736, TNS4, MOK, F7A6M3_MONDO, GRHL1, F7GFP0_MONDO, ICK, DLC1, MYRFL, F7G1H4_MONDO, PID1, LOC103098226, MAK, GLOD5, TIFAB, UBTF, LOC100030871, ENSMODP00000050474, ENSMODP00000052992, LDAH, TFCP2L1, ENSMODP00000053724, ENSMODP00000056772, ENSMODP00000057359, HINT1, ARID3C
Adenosine 5-monophosphoramidase activity, and CP2 transcription factor: HINT3, UBP1, F7BGX5_MONDO, GRHL2, HINT2, PRTG, TAF1D, TTF1, LOC100017736, F7A6M3_MONDO, F7GFP0_MONDO, F7G1H4_MONDO, PID1, UBTF, ENSMODP00000050474, TFCP2L1, ENSMODP00000056772, ENSMODP00000057359, HINT1
Adenosine 5-monophosphoramidase activity, and RNA polymerase transcription factor SL1 complex: HINT3, F7BGX5_MONDO, HINT2, TAF1D, TTF1, F7GFP0_MONDO, F7G1H4_MONDO, UBTF, ENSMODP00000050474, ENSMODP00000056772, HINT1
RNA polymerase transcription factor SL1 complex, and RNA polymerase I general transcription initiation factor activity: F7BGX5_MONDO, TAF1D, TTF1, UBTF, ENSMODP00000050474
CP2 transcription factor, and Positive regulation of fat cell proliferation: UBP1, PRTG, LOC100017736, F7A6M3_MONDO, PID1, TFCP2L1
Mixed, incl. Lipid droplet-associated hydrolase, and SAM domain (Sterile alpha motif): SYNGR2, TNS4, MOK, ICK, DLC1, MYRFL, LOC103098226, MAK, LOC100030871, ENSMODP00000052992, LDAH
Mixed, incl. Negative regulation of non-motile cilium assembly, and Intraciliary anterograde transport: SYNGR2, MOK, ICK, MYRFL, LOC103098226, MAK
Mixed, incl. Mitochondrial carrier protein Mtm1-like, and Protein strawberry notch: RASGEF1A, RUNDC3B, SLC25A40, SBNO1, F7AFZ2_MONDO, TMEM243, KLHL5, RIF1, CROT, BTAF1, DMTF1, SLC25A39, N4BP2
Mixed, incl. Protein strawberry notch, and Subtelomeric heterochromatin assembly: RASGEF1A, SBNO1, KLHL5, RIF1, BTAF1, DMTF1, N4BP2
Mixed, incl. Mitochondrial carrier protein Mtm1-like, and RUN domain-containing protein 3A/B: RUNDC3B, SLC25A40, F7AFZ2_MONDO, TMEM243, CROT, SLC25A39
Mixed, incl. Constitutive coactivator of PPAR-gamma, and Roquin II: TAPT1, SUCO, ZBTB37, RC3H1, TTLL2, TMEM260, ZMYND12, ZC3H12A, RC3H2, H9H7Q6_MONDO, K7E1L9_MONDO, KIAA0040, FAM120A, HELZ, FAM120C
Roquin II, and Nuclear-transcribed mRNA catabolic process, endonucleolytic cleavage-dependent decay: RC3H1, TMEM260, ZC3H12A, RC3H2, HELZ
Mixed, incl. Constitutive coactivator of PPAR-gamma, and Growth hormone-releasing hormone receptor activity: TAPT1, SUCO, TTLL2, ZMYND12, H9H7Q6_MONDO, FAM120A, FAM120C
Mixed, incl. Rubisco LSMT substrate-binding, and DNA topoisomerase binding: SETMAR, SMYD4, RTN4RL1, SETD3, SETD6, ENSMODP00000054916
Mixed, incl. Post-chaperonin tubulin folding pathway, and SAND domain: MLC1, CSRNP3, TBCE, LOC100025353, LOC100030106, GMEB1, TMEM245, TBCEL, TBCB, ZGPAT, TBCC, SLC2A4RG, TBCA, LIME1, NFAT5, LOC100030035, TBCD, ENSMODP00000054328, GMEB2, OR10J1, FNDC11, ZNF704
Mixed, incl. SAND domain, and Sequence-specific DNA binding domain in TCFs.: MLC1, CSRNP3, GMEB1, TMEM245, ZGPAT, SLC2A4RG, LIME1, NFAT5, ENSMODP00000054328, GMEB2, FNDC11, ZNF704
SAND domain, and B cell receptor complex: GMEB1, ZGPAT, LIME1, GMEB2, FNDC11
Post-chaperonin tubulin folding pathway, and Ubiquitin-like domain: TBCE, LOC100025353, LOC100030106, TBCEL, TBCB, TBCC, TBCA, LOC100030035, TBCD, OR10J1
Post-chaperonin tubulin folding pathway: TBCE, TBCB, TBCC, TBCA, TBCD
Mixed, incl. Protein ufmylation, and Ndr family: F6WAI6_MONDO, FCRLB, NDRG1, NDRG3, SLA2, BCKDK, TMED6, VASH2, SKOR2, KLHL26, UFSP2, UFC1, IGSF9B, TRABD, VASH1, QPCT, PXDC1, NUDT22, CALHM3, PLEKHM1, UBA5, GPR62, CDK5RAP3, FAM126B, EFR3B, STMN3, OSTM1, RAX, BMP3, AGFG1, QPCTL, CLCN7, UFM1, HDHD3, WISP1, SKOR1, C6H9orf64, F7D195_MONDO, CEP76, QTRT1, MAP4, DDRGK1, ENSMODP00000044248, ADAT1, NDRG2, C1H10orf35, WDYHV1, QTRT2, NDRG4, ENSMODP00000050060, TTC7A, ZFHX3, TTC7B, SVBP, EFR3A, LARGE2, C1H2orf50, ENSMODP00000058064, UFL1, FAM126A
Mixed, incl. Protein ufmylation, and tRNA-guanine transglycosylation: F6WAI6_MONDO, BCKDK, TMED6, SKOR2, KLHL26, UFSP2, UFC1, TRABD, QPCT, NUDT22, PLEKHM1, UBA5, GPR62, CDK5RAP3, FAM126B, EFR3B, OSTM1, RAX, AGFG1, QPCTL, CLCN7, UFM1, SKOR1, C6H9orf64, F7D195_MONDO, CEP76, QTRT1, DDRGK1, ENSMODP00000044248, ADAT1, WDYHV1, QTRT2, TTC7A, ZFHX3, TTC7B, EFR3A, LARGE2, ENSMODP00000058064, UFL1, FAM126A
Mostly uncharacterized, incl. tRNA-guanine transglycosylation, and Hyccin: F6WAI6_MONDO, BCKDK, TMED6, KLHL26, TRABD, QPCT, NUDT22, PLEKHM1, FAM126B, EFR3B, OSTM1, RAX, AGFG1, QPCTL, CLCN7, C6H9orf64, CEP76, QTRT1, ENSMODP00000044248, ADAT1, WDYHV1, QTRT2, TTC7A, TTC7B, EFR3A, LARGE2, FAM126A
Mixed, incl. tRNA-guanine transglycosylation, and Hyccin: BCKDK, TMED6, TRABD, NUDT22, PLEKHM1, FAM126B, EFR3B, OSTM1, AGFG1, QPCTL, CLCN7, C6H9orf64, CEP76, QTRT1, WDYHV1, QTRT2, TTC7A, TTC7B, EFR3A, LARGE2, FAM126A
Mixed, incl. tRNA-guanine transglycosylation, and Transepithelial chloride transport: BCKDK, TMED6, TRABD, NUDT22, PLEKHM1, OSTM1, QPCTL, CLCN7, C6H9orf64, CEP76, QTRT1, WDYHV1, QTRT2, LARGE2
Mixed, incl. Peptidyl-glutamine modification, and protein-N-terminal asparagine amidohydrolase activity: BCKDK, TMED6, TRABD, NUDT22, QPCTL, CEP76, WDYHV1, LARGE2
Tetratricopeptide repeat protein 7, N-terminal, and Hyccin: EFR3B, TTC7A, TTC7B, EFR3A, FAM126A
Mixed, incl. Peptidyl-glutamine modification, and Retinal homeobox protein RAX/RAX2: F6WAI6_MONDO, KLHL26, QPCT, RAX, ENSMODP00000044248, ADAT1
Protein ufmylation, and Peptidase family C78: UFSP2, UFC1, UBA5, GPR62, CDK5RAP3, UFM1, SKOR1, F7D195_MONDO, DDRGK1, ENSMODP00000058064, UFL1
Protein polyufmylation: UFSP2, UFC1, UBA5, F7D195_MONDO, ENSMODP00000058064
Mixed, incl. Ndr family, and Vasohibin: FCRLB, NDRG1, NDRG3, SLA2, VASH2, IGSF9B, VASH1, PXDC1, CALHM3, STMN3, BMP3, HDHD3, WISP1, MAP4, NDRG2, C1H10orf35, NDRG4, ENSMODP00000050060, SVBP
Mixed, incl. Ndr family, and Vasohibin: NDRG1, NDRG3, SLA2, VASH2, VASH1, STMN3, BMP3, WISP1, MAP4, NDRG2, NDRG4, SVBP
Ndr family, and Bone morphogenetic protein 3/3B: NDRG1, BMP3, WISP1, NDRG2, NDRG4
Vasohibin, and Microtubule sliding: VASH2, VASH1, STMN3, MAP4, SVBP
Mixed, incl. Domain of unknown function DUF4605, and Haloacid dehalogenase-like hydrolase: FCRLB, IGSF9B, PXDC1, CALHM3, HDHD3, C1H10orf35, ENSMODP00000050060
Mixed, incl. Tubulin-tyrosine ligase/Tubulin polyglutamylase, and Loss of Nlp from mitotic centrosomes: MACC1, UBR7, SH3BP4, TMEM82, FOPNL, MARF1, NTAN1, TTLL5, AGTPBP1, UBR3, ANKFN1, TTLL4, RNF181, F7F0G1_MONDO, NACC2, HECTD1, SNPH, FBXW2, TTLL11, F7E0C0_MONDO, KCMF1, F6X8H3_MONDO, TTLL10, ATAT1, TRIM71, TTLL6, TNFRSF18, LOC100030007, ENSMODP00000046941, ENSMODP00000049261, TTLL7, UBR4, BMERB1, TTLL9, CEP41, ENSMODP00000055586, TTLL12, ATE1, NINJ2, EGFL8
Mostly uncharacterized, incl. E3 ubiquitin ligase UBR4-like, and Putative zinc finger in N-recognin (UBR box): MACC1, UBR7, SH3BP4, TMEM82, NTAN1, UBR3, RNF181, F7F0G1_MONDO, NACC2, HECTD1, SNPH, KCMF1, F6X8H3_MONDO, TRIM71, TTLL6, LOC100030007, ENSMODP00000046941, UBR4, CEP41, ENSMODP00000055586, ATE1, NINJ2
SWI/SNF complex, and DPF1-3, N-terminal domain: LCORL, SMARCA2, SMARCD3, PHF10, SMARCA4, SKIDA1, DPF2, PBRM1, F7CYR3_MONDO, BRD7, SMARCE1, SS18L2, SMARCC1, ARID1A, SS18L1, SMARCB1, SMARCD2, RIOX1, ENSMODP00000042341, SS18, DPF3, BCL7B, ENSMODP00000046252, ARID1B, ACTL6B, BRD9, BCL7C, ARID2, BCL7A, ENSMODP00000060223
Mixed, incl. ZU5 domain, and Ninjurin: MACC1, SH3BP4, TMEM82, NACC2, SNPH, F6X8H3_MONDO, TTLL6, ENSMODP00000046941, CEP41, ENSMODP00000055586, NINJ2
